# Protein modification > lipidation

Organism: Zoysia japonica ssp. nagirizaki
Source: MapMan bin assignment (PLAZA 5.0)

Protein modification > lipidation > N-terminal myristoylation (2):
Zjn_sc00011.1.g01340.1.cf.mkhc, Zjn_sc00029.1.g03810.1.cf.mkhc

Protein modification > lipidation > Cys-linked prenylation (2):
- Zjn_sc00004.1.g14360.1.sm.mkhc
- Zjn_sc00011.1.g02690.1.am.mkhc

Protein modification > lipidation > Cys-linked S-acylation (2):
- Zjn_sc00069.1.g00600.1.am.mkhc
- Zjn_sc00094.1.g01000.1.sm.mkhc

Protein modification > lipidation > glycophosphatidylinositol (GPI) anchor addition (17):
- Zjn_sc00041.1.g01520.1.sm.mkhc
- Zjn_sc00043.1.g01690.1.sm.mkhc
- Zjn_sc00002.1.g15860.1.sm.mkhc
- Zjn_sc00007.1.g08540.1.sm.mkhc
- Zjn_sc00088.1.g02220.1.am.mkhc
- Zjn_sc00022.1.g05020.1.sm.mkhc
- Zjn_sc00017.1.g00250.1.sm.mk
- Zjn_sc00001.1.g11820.1.sm.mkhc
- Zjn_sc00006.1.g07440.1.cf.mkhc
- Zjn_sc00004.1.g13600.1.sm.mkhc
- Zjn_sc00009.1.g03340.1.sm.mkhc
- Zjn_sc00009.1.g01360.1.am.mk
- Zjn_sc00047.1.g02930.1.sm.mkhc
- Zjn_sc00038.1.g01440.1.sm.mkhc
- Zjn_sc00029.1.g02440.1.am.mkhc
- Zjn_sc00005.1.g05180.1.es.mkhc
- Zjn_sc00090.1.g00520.1.sm.mkhc

Identifier: 18.3
Parent bin: Protein modification
Child terms with annotated genes: Protein modification > lipidation > N-terminal myristoylation (2); Protein modification > lipidation > Cys-linked prenylation (2); Protein modification > lipidation > Cys-linked S-acylation (2); Protein modification > lipidation > glycophosphatidylinositol (GPI) anchor addition (17)
